A KEGG organism pathway
Organism: Sulfobacillus thermotolerans (Prokaryotes > Bacteria > Clostridia > Sulfobacillus)
Derived from the reference map by orthology, which does not show that the pathway is active here.

## Reaction sequence 1
1. L-Valine <=> 3-Methyl-2-oxobutanoic acid. L-Valine + 2-Oxoglutarate <=> 3-Methyl-2-oxobutanoic acid + L-Glutamate (R01214, EC 2.6.1.42). Catalysed by branched-chain amino acid aminotransferase: BXT84_09785, BXT84_12140.
2. 3-Methyl-2-oxobutanoic acid => 2-Dehydropantoate. 5,10-Methylenetetrahydrofolate + 3-Methyl-2-oxobutanoic acid + H2O <=> Tetrahydrofolate + 2-Dehydropantoate (R01226, EC 2.1.2.11). Catalysed by 3-methyl-2-oxobutanoate hydroxymethyltransferase: BXT84_09615.
3. 2-Dehydropantoate <=> (R)-Pantoate. (R)-Pantoate + NADP+ <=> 2-Dehydropantoate + NADPH + H+ (R02472, EC 1.1.1.169). Catalysed by 2-dehydropantoate 2-reductase: BXT84_09610.
4. New starting compound: L-Aspartate => beta-Alanine. L-Aspartate <=> beta-Alanine + CO2 (R00489, EC 4.1.1.11). Catalysed by aspartate 1-decarboxylase: BXT84_05105.
5. (R)-Pantoate + beta-Alanine => Pantothenate. ATP + (R)-Pantoate + beta-Alanine <=> AMP + Diphosphate + Pantothenate (R02473, EC 6.3.2.1). Catalysed by pantoate--beta-alanine ligase: BXT84_06535.

## Reaction sequence 2
1. Pantothenate => D-4'-Phosphopantothenate. ATP + Pantothenate <=> ADP + D-4'-Phosphopantothenate (R03018, EC 2.7.1.33). Catalysed by type III pantothenate kinase: BXT84_01910.
2. D-4'-Phosphopantothenate => (R)-4'-Phosphopantothenoyl-L-cysteine. CTP + D-4'-Phosphopantothenate + L-Cysteine <=> CMP + Diphosphate + (R)-4'-Phosphopantothenoyl-L-cysteine (R04231, EC 6.3.2.5). Catalysed by phosphopantothenoylcysteine decarboxylase / phosphopantothenate---cysteine ligase: BXT84_11385.
3. (R)-4'-Phosphopantothenoyl-L-cysteine => Pantetheine 4'-phosphate. (R)-4'-Phosphopantothenoyl-L-cysteine <=> Pantetheine 4'-phosphate + CO2 (R03269, EC 4.1.1.36). Catalysed by phosphopantothenoylcysteine decarboxylase / phosphopantothenate---cysteine ligase: BXT84_11385.
4. Pantetheine 4'-phosphate <=> Dephospho-CoA. ATP + Pantetheine 4'-phosphate <=> Diphosphate + Dephospho-CoA (R03035, EC 2.7.7.3). Catalysed by pantetheine-phosphate adenylyltransferase: BXT84_11655.
5. Dephospho-CoA => CoA. ATP + Dephospho-CoA <=> ADP + CoA (R00130, EC 2.7.1.24). Catalysed by dephospho-CoA kinase: BXT84_04435.

## Reaction sequence 3
1. Uracil <=> 5,6-Dihydrouracil. 5,6-Dihydrouracil + NAD+ <=> Uracil + NADH + H+ (R00977, EC 1.3.1.1). Catalysed by dihydropyrimidine dehydrogenase (NAD+) subunit PreT: BXT84_08085.
2. 5,6-Dihydrouracil => 3-Ureidopropionate. 5,6-Dihydrouracil + H2O <=> 3-Ureidopropionate (R02269, EC 3.5.2.2). Catalysed by dihydropyrimidinase: BXT84_08095, BXT84_09460.
3. 3-Ureidopropionate => beta-Alanine. 3-Ureidopropionate + H2O <=> beta-Alanine + CO2 + Ammonia (R00905, EC 3.5.1.6). Catalysed by beta-ureidopropionase: BXT84_02660, BXT84_08080; beta-ureidopropionase / N-carbamoyl-L-amino-acid hydrolase: BXT84_10390, BXT84_10630.
4. New starting compound: Thymine => (R)-5,6-Dihydrothymine. (R)-5,6-Dihydrothymine + NAD+ <=> Thymine + NADH + H+ (R11026, EC 1.3.1.1). Catalysed by dihydropyrimidine dehydrogenase (NAD+) subunit PreT: BXT84_08085.
5. (R)-5,6-Dihydrothymine => (R)-3-Ureidoisobutyrate. (R)-5,6-Dihydrothymine + H2O <=> (R)-3-Ureidoisobutyrate (R03055, EC 3.5.2.2). Catalysed by dihydropyrimidinase: BXT84_08095, BXT84_09460.
6. (R)-3-Ureidoisobutyrate => (R)-3-Amino-2-methylpropanoate. (R)-3-Ureidoisobutyrate + H2O <=> (R)-3-Amino-2-methylpropanoate + CO2 + Ammonia (R04666, EC 3.5.1.6). Catalysed by beta-ureidopropionase: BXT84_02660, BXT84_08080; beta-ureidopropionase / N-carbamoyl-L-amino-acid hydrolase: BXT84_10390, BXT84_10630.

## Further reactions
- 3-Aminopropanal => beta-Alanine. 3-Aminopropanal + NAD+ + H2O <=> beta-Alanine + NADH + H+ (R00904, EC 1.2.1.3). Catalysed by aldehyde dehydrogenase (NAD+): BXT84_07630.
- Pantetheine 4'-phosphate <=> Dephospho-CoA. Dephospho-CoA + H2O <=> Pantetheine 4'-phosphate + AMP (R03036, EC 3.6.1.9). Catalysed by nucleoside triphosphate diphosphatase: BXT84_01565.
- CoA + Apo-[acyl-carrier protein] => Acyl-carrier protein + Adenosine 3',5'-bisphosphate. CoA + Apo-[acyl-carrier protein] <=> Adenosine 3',5'-bisphosphate + Acyl-carrier protein (R01625, EC 2.7.8.7). Catalysed by holo-[acyl-carrier protein] synthase: BXT84_08485.
- Pyruvate => (S)-2-Acetolactate. (S)-2-Acetolactate + CO2 <=> 2 Pyruvate (R00226, EC 2.2.1.6). Catalysed by acetolactate synthase I/II/III large subunit: BXT84_09780.
- (S)-2-Acetolactate => (R)-2,3-Dihydroxy-3-methylbutanoate. (R)-2,3-Dihydroxy-3-methylbutanoate + NADP+ <=> (S)-2-Acetolactate + NADPH + H+ (R04439, EC 1.1.1.86). Catalysed by ketol-acid reductoisomerase: BXT84_09765.
- (R)-2,3-Dihydroxy-3-methylbutanoate => 3-Methyl-2-oxobutanoic acid. (R)-2,3-Dihydroxy-3-methylbutanoate <=> 3-Methyl-2-oxobutanoic acid + H2O (R04441, EC 4.2.1.9). Catalysed by dihydroxy-acid dehydratase: BXT84_05240.
- Pantetheine => Pantetheine 4'-phosphate. ATP + Pantetheine <=> ADP + Pantetheine 4'-phosphate (R02971, EC 2.7.1.33). Catalysed by type III pantothenate kinase: BXT84_01910.
- N-((R)-Pantothenoyl)-L-cysteine => (R)-4'-Phosphopantothenoyl-L-cysteine. ATP + N-((R)-Pantothenoyl)-L-cysteine <=> ADP + (R)-4'-Phosphopantothenoyl-L-cysteine (R04391, EC 2.7.1.33). Catalysed by type III pantothenate kinase: BXT84_01910.

## Other genes on the map
- BXT84_08090: dihydropyrimidine dehydrogenase subunit

The pathway described above: Pantothenate and CoA biosynthesis - Sulfobacillus thermotolerans
KEGG pathway sthr00770
Class: Metabolism > Metabolism of cofactors and vitamins

## Modules complete in this genome
- Pyrimidine degradation, uracil => beta-alanine, thymine => 3-aminoisobutanoate (M00046)
- Pantothenate biosynthesis, valine/L-aspartate => pantothenate (M00119)
- Coenzyme A biosynthesis, pantothenate => CoA (M00120)
